One subsystem of EMBL GEMs Thermoactinomyces vulgaris NRRL F 5595, a genome-scale metabolic model of Thermoactinomyces vulgaris NRRL F 5595: 5 reactions and 5 genes.
The model file names no subsystems; reactions are grouped by the subsystem or pathway that their identifiers have in BiGG, VMH, KEGG or MetaCyc, so a group may be only a fragment of its pathway.

1. DCTP deaminase, EC 3.5.4.13
   CTP + H+ + H2O -> Ammonium + UTP  (cytosol)
   Genes: WP_022736693.1 or WP_083465067.1

2. Nucleoside-triphosphatase (UTP), EC 3.6.1.5
   H2O + UTP -> H+ + Phosphate + UDP  (cytosol)
   Genes: WP_022737530.1

3. Pyrimidine-nucleoside phosphorylase (cytosine), EC 2.4.2.2
   Cytosine + Alpha-D-Ribose 1-phosphate -> Cytidine + Phosphate  (cytosol)
   Genes: WP_022736791.1

4. ITP:cytidine 5'-phosphotransferase, EC 2.7.1.48
   Cytidine + ITP -> CMP + H+ + IDP  (cytosol)
   Genes: WP_022737006.1

5. Uridine kinase (ITP:Uridine), EC 2.7.1.48
   ITP + Uridine -> H+ + IDP + UMP  (cytosol)
   Genes: WP_022737006.1

Genes: WP_022736693.1, WP_083465067.1, WP_022737006.1, WP_022737530.1, WP_022736791.1

Subsystem: Pyrimidine metabolism